A KEGG organism pathway
Organism: Eptesicus fuscus (big brown bat) (Eukaryotes > Animals > Mammals > Chiroptera)
The steps and any description are KEGG's general ones. This genome's genes are matched to them by orthology.

## Interactions and regulation (reference wiring, genes placed by orthology)
  MC2R binds MRAP.
  POMC activates MC2R.
  MC2R activates GNAS/103285922 [GNAS].
  GNAS/103285922 [GNAS] activates ADCY1 group (ADCY1, ADCY2, ADCY3, ADCY4, ADCY5, ADCY6, ADCY7, ADCY8, ADCY9).
  ADCY1 group activates 3',5'-Cyclic AMP.
  3',5'-Cyclic AMP activates PRKACB/PRKACA.
  PRKACB/PRKACA inhibits KCNK2.
  PRKACB/PRKACA activates NR5A1, NR4A1, SP1, PBX1 and CREB1 group (CREB1, ATF2, ATF4, CREB3, CREB3L1, CREB3L2, CREB3L3, CREB3L4, CREB5, ATF6B).
  NR5A1 induces expression of 103302673 [CYP11B1], 103288524 [CYP17A], STAR and NCEH1.
  KCNK2 indirectly activates CACNA1G/CACNA1H/CACNA1I.
  CREB1 group induces expression of STAR, 103302673 [CYP11B1], 103288524 [CYP17A] and NCEH1.
  PBX1 induces expression of 103302673 [CYP11B1], 103288524 [CYP17A], STAR and NCEH1.
  SP1 induces expression of 103302673 [CYP11B1], 103288524 [CYP17A], STAR and NCEH1.
  NR4A1 induces expression of 103302673 [CYP11B1], 103288524 [CYP17A], STAR and NCEH1.
  AGT activates AGTR1.
  AGTR1 activates GNA11/129147180 [GNAQ].
  GNA11/129147180 [GNAQ] activates PLCB1 group (PLCB1, PLCB4, PLCB2, PLCB3).
  GNA11/129147180 [GNAQ] indirectly inhibits KCNK2.
  PLCB1 group activates D-myo-Inositol 1,4,5-trisphosphate.
  D-myo-Inositol 1,4,5-trisphosphate activates ITPR1/ITPR2/ITPR3.
  NR0B1 inhibits NR5A1.
  Calcium cation inhibits KCNK2.

## Genes
  HSD3B2 (103291359): 3 beta-hydroxysteroid dehydrogenase/Delta 5-->4-isomerase type 2 [K00070; EC 1.1.1.145, 5.3.3.1]
  103302673: cytochrome P450 11B1, mitochondrial isoform X1 [K00497; EC 1.14.15.4]
  103300197: cholesterol side-chain cleavage enzyme, mitochondrial [K00498; EC 1.14.15.6]
  103288524: steroid 17-alpha-hydroxylase/17,20 lyase [K00512; EC 1.14.14.19, 1.14.14.32]
  103300519: steroid 21-hydroxylase [K00513; EC 1.14.14.16]
  AGTR1 (103302014): type-1 angiotensin II receptor [K04166]
  MC2R (103302485): adrenocorticotropic hormone receptor [K04200]
  PRKACB (103284158): cAMP-dependent protein kinase catalytic subunit beta [K04345; EC 2.7.11.11]
  PRKACA (103300989): cAMP-dependent protein kinase catalytic subunit alpha isoform X2 [K04345; EC 2.7.11.11]
  ATF4 (103288848): cyclic AMP-dependent transcription factor ATF-4 [K04374]
  ATF2 (103283488): cyclic AMP-dependent transcription factor ATF-2 [K04450]
  NR4A1 (103285309): nuclear receptor subfamily 4 group A member 1 [K04465]
  GNAS (103285782): guanine nucleotide-binding protein G(s) subunit alpha isoform X4 [K04632]
  103285922: neuroendocrine secretory protein 55-like [K04632]
  129147180: guanine nucleotide-binding protein G(q) subunit alpha [K04634]
  GNA11 (103294255): guanine nucleotide-binding protein subunit alpha-11 isoform X1 [K04635]
  SP1 (103285347): transcription factor Sp1 isoform X1 [K04684]
  CACNA1C (103296724): voltage-dependent L-type calcium channel subunit alpha-1C [K04850]
  CACNA1D (103290420): voltage-dependent L-type calcium channel subunit alpha-1D isoform X1 [K04851]
  CACNA1F (103301304): voltage-dependent L-type calcium channel subunit alpha-1F isoform X1 [K04853]
  CACNA1G (103297165): voltage-dependent T-type calcium channel subunit alpha-1G isoform X1 [K04854]
  CACNA1H (103300744): LOW QUALITY PROTEIN: voltage-dependent T-type calcium channel subunit alpha-1H [K04855]
  CACNA1I (103289069): voltage-dependent T-type calcium channel subunit alpha-1I [K04856]
  CACNA1S (103303711): voltage-dependent L-type calcium channel subunit alpha-1S [K04857]
  KCNA4 (103292695): potassium voltage-gated channel Shaker-related subfamily A member 4 [K04877]
  KCNK2 (103290038): potassium channel subfamily K member 2 [K04913]
  KCNK3 (103283151): potassium channel subfamily K member 3 [K04914]
  ITPR1 (103300420): inositol 1,4,5-trisphosphate receptor type 1 [K04958]
  ITPR2 (103285158): inositol 1,4,5-trisphosphate receptor type 2 [K04959]
  ITPR3 (103303043): inositol 1,4,5-trisphosphate receptor type 3 [K04960]
  POMC (103305549): pro-opiomelanocortin [K05228]
  PLCB1 (103285666): 1-phosphatidylinositol 4,5-bisphosphate phosphodiesterase beta-1 [K05858; EC 3.1.4.11]
  PLCB4 (103285667): 1-phosphatidylinositol 4,5-bisphosphate phosphodiesterase beta-4 [K05858; EC 3.1.4.11]
  PLCB2 (103287505): LOW QUALITY PROTEIN: 1-phosphatidylinositol 4,5-bisphosphate phosphodiesterase beta-2 [K05858; EC 3.1.4.11]
  PLCB3 (103302044): 1-phosphatidylinositol 4,5-bisphosphate phosphodiesterase beta-3 [K05858; EC 3.1.4.11]
  CREB1 (103289363): cyclic AMP-responsive element-binding protein 1 isoform X1 [K05870]
  ADCY1 (103303616): adenylate cyclase type 1 [K08041; EC 4.6.1.1]
  ADCY2 (103305103): adenylate cyclase type 2 [K08042; EC 4.6.1.1]
  ADCY3 (103305553): adenylate cyclase type 3 [K08043; EC 4.6.1.1]
  ADCY4 (103301470): adenylate cyclase type 4 [K08044; EC 4.6.1.1]
  ADCY5 (103298761): adenylate cyclase type 5 [K08045; EC 4.6.1.1]
  ADCY6 (103285248): adenylate cyclase type 6 isoform X1 [K08046; EC 4.6.1.1]
  ADCY7 (103295862): adenylate cyclase type 7 [K08047; EC 4.6.1.1]
  ADCY8 (103302409): adenylate cyclase type 8 [K08048; EC 4.6.1.1]
  ADCY9 (103286155): adenylate cyclase type 9 isoform X1 [K08049; EC 4.6.1.1]
  NR5A1 (103290331): steroidogenic factor 1 [K08560]
  NR0B1 (103298439): nuclear receptor subfamily 0 group B member 1 [K08562]
  CREB5 (103291632): cyclic AMP-responsive element-binding protein 5 [K09047]
  CREB3 (103286442): cyclic AMP-responsive element-binding protein 3 isoform X1 [K09048]
  CREB3L1 (103290849): cyclic AMP-responsive element-binding protein 3-like protein 1 [K09048]
  CREB3L2 (103294106): cyclic AMP-responsive element-binding protein 3-like protein 2 [K09048]
  CREB3L3 (103294228): cyclic AMP-responsive element-binding protein 3-like protein 3 [K09048]
  CREB3L4 (103298930): cyclic AMP-responsive element-binding protein 3-like protein 4 [K09048]
  ATF6B (103300452): cyclic AMP-dependent transcription factor ATF-6 beta [K09049]
  PBX1 (103296497): pre-B-cell leukemia transcription factor 1 [K09355]
  AGT (103293490): angiotensinogen [K09821]
  LDLR (103301164): LOW QUALITY PROTEIN: low-density lipoprotein receptor [K12473]
  SCARB1 (103300392): scavenger receptor class B member 1 isoform X1 [K13885]
  NCEH1 (103286738): neutral cholesterol ester hydrolase 1 [K14349; EC 3.1.1.-]
  ORAI1 (103287027): calcium release-activated calcium channel protein 1 [K16056]
  STAR (103290259): steroidogenic acute regulatory protein, mitochondrial [K16931]
  103299830: high affinity cAMP-specific and IBMX-insensitive 3',5'-cyclic phosphodiesterase 8A-like [K18437; EC 3.1.4.53]
  PDE8A (103302997): high affinity cAMP-specific and IBMX-insensitive 3',5'-cyclic phosphodiesterase 8A [K18437; EC 3.1.4.53]
  PDE8B (103305209): high affinity cAMP-specific and IBMX-insensitive 3',5'-cyclic phosphodiesterase 8B isoform X1 [K18437; EC 3.1.4.53]
  MRAP (114233011): melanocortin-2 receptor accessory protein [K22398]

The pathway described above: Cortisol synthesis and secretion - Eptesicus fuscus (big brown bat)
KEGG pathway efus04927
Class: Organismal Systems > Endocrine system
